# C5-Branched dibasic acid metabolism - Leadbettera azotonutricia
KEGG pathway taz00660
Organism: Leadbettera azotonutricia (Prokaryotes > Bacteria > Spirochaetota > Leadbettera)
Derived from the reference map by orthology, which does not show that the pathway is active here.
Class: Metabolism > Carbohydrate metabolism

Isoleucine biosynthesis, pyruvate => 2-oxobutanoate (module M00535, partly present):
1) Pyruvate => (R)-2-Methylmalate. Reaction R07399. No gene is listed for this step.
2) (R)-2-Methylmalate <=> 2-Methylmaleate. (R)-2-Methylmalate <=> 2-Methylmaleate + H2O (R03896, EC 4.2.1.35). Catalysed by 3-isopropylmalate/(R)-2-methylmalate dehydratase large subunit: TREAZ_2065; 3-isopropylmalate/(R)-2-methylmalate dehydratase small subunit: TREAZ_2064.
3) 2-Methylmaleate <=> D-erythro-3-Methylmalate. 2-Methylmaleate + H2O <=> D-erythro-3-Methylmalate (R03898, EC 4.2.1.35). Catalysed by 3-isopropylmalate/(R)-2-methylmalate dehydratase large subunit: TREAZ_2065; 3-isopropylmalate/(R)-2-methylmalate dehydratase small subunit: TREAZ_2064.
4) D-erythro-3-Methylmalate <=> 2-Oxobutanoate. 2-Oxobutanoate + CO2 + NADH + H+ <=> D-erythro-3-Methylmalate + NAD+ (R00994, EC 1.1.1.85). Catalysed by 3-isopropylmalate dehydrogenase: leuB (TREAZ_3029).

Further reactions:
Pyruvate => (S)-2-Acetolactate. (S)-2-Acetolactate + CO2 <=> 2 Pyruvate (R00226, EC 2.2.1.6). Catalysed by acetolactate synthase I/II/III large subunit: ilvB (TREAZ_3031); acetolactate synthase I/III small subunit: ilvN (TREAZ_3025).

Compounds on the reference map, across all species:
Pyruvate; Acetyl-CoA; L-Glutamate; 2-Oxoglutarate; Acetate; Glyoxylate; Propanoyl-CoA; 2-Oxobutanoate; cis-Aconitate; Itaconate; Itaconyl-CoA; 4-Methylene-L-glutamate; (R)-Acetoin; (3S)-Citramalyl-CoA; 4-Methylene-L-glutamine; Mesaconate; 2-Methylmaleate; trans-Aconitate; (R)-2-Methylmalate; (S)-2-Methylmalate; 2-Hydroxyglutarate; Propanoyl phosphate; L-threo-3-Methylaspartate; (S)-2-Acetolactate; L-erythro-3-Methylmalyl-CoA; 2-Methylfumaryl-CoA; L-threo-3-Methylmalate; Methyloxaloacetate; D-threo-3-Methylmalate; D-erythro-3-Methylmalate; Parapyruvate; 4-Hydroxy-4-methylglutamate; 4-Methylene-2-oxoglutarate; 4-Methyl-L-glutamate; 2-Hydroxyparaconate

Related pathways:
Glycolysis / Gluconeogenesis; Citrate cycle (TCA cycle); Alanine, aspartate and glutamate metabolism; Valine, leucine and isoleucine biosynthesis; Pyruvate metabolism; Propanoate metabolism; Nicotinate and nicotinamide metabolism
